Organism: Secale cereale
Source: MapMan bin assignment (PLAZA 5.0)

Component Mic60 (1):
GWHGASIY011663

Component Mic10 (2):
GWHGASIY037015, GWHGASIY001595

Component DGS1 (2):
GWHGASIY002388, GWHGASIY002390

MapMan bin: Lipid metabolism > glycerolipid biosynthesis > phosphatidylethanolamine > mitochondrial phosphatidylserine decarboxylation pathway > membrane juxtaposition-dependent route > MICOS complex
Identifier: 5.2.4.3.2.1
Parent bin: Lipid metabolism > glycerolipid biosynthesis > phosphatidylethanolamine > mitochondrial phosphatidylserine decarboxylation pathway > membrane juxtaposition-dependent route
Child terms with annotated genes: Lipid metabolism > glycerolipid biosynthesis > phosphatidylethanolamine > mitochondrial phosphatidylserine decarboxylation pathway > membrane juxtaposition-dependent route > MICOS complex > component Mic60 (1); Lipid metabolism > glycerolipid biosynthesis > phosphatidylethanolamine > mitochondrial phosphatidylserine decarboxylation pathway > membrane juxtaposition-dependent route > MICOS complex > component Mic10 (2); Lipid metabolism > glycerolipid biosynthesis > phosphatidylethanolamine > mitochondrial phosphatidylserine decarboxylation pathway > membrane juxtaposition-dependent route > MICOS complex > component DGS1 (2)
